Organism: Chryseobacterium cheonjiense. Proteins placed by automatic annotation (unreviewed entries).

Member: phosphatidylglycerol--prolipoprotein diacylglyceryl transferase (EC 2.5.1.145). Genes: lgt (HHL20_04180, A0A7Y0A4Q4)
  L-cysteinyl-[prolipoprotein] + a 1,2-diacyl-sn-glycero-3-phospho-(1'-sn-glycerol) = an S-1,2-diacyl-sn-glyceryl-L-cysteinyl-[prolipoprotein] + sn-glycerol 1-phosphate + H(+) [RHEA:56712]

Pathway: lipoprotein biosynthesis (diacylglyceryl transfer) (protein modification) in Chryseobacterium cheonjiense.
